A KEGG organism pathway
Organism: Odocoileus virginianus (white-tailed deer) (Eukaryotes > Animals > Mammals > Artiodactyla)
Projected from a reference pathway through KEGG orthologs, so not all of it need apply to this organism.

[Interactions and regulation (reference wiring, genes placed by orthology)]
* FBXW11 group (FBXW11, BTRC, CUL1, RBX1, 139035122 [SKP1]) inhibits CD4 by ubiquitination.
* CXCR4 activates GNAI1/GNAI2/GNAO1, GNA11/110145442 [GNAQ] and GNB1 group (GNB1, GNB2, GNB5, GNG3, GNG4, GNG5, GNG7, GNG8, GNG10, GNG11, GNG12, GNG13, GNGT1, GNGT2, 110146286 [GNG5]).
* CXCR4 indirectly activates TNF.
* GNAI1/GNAI2/GNAO1 activates PIK3CA group (PIK3CA, PIK3CD, PIK3R3, PIK3R2, PIK3R1).
* PIK3CA group activates PTK2 and HRAS/KRAS/NRAS.
* PIK3CA group activates Phosphatidylinositol-3,4,5-trisphosphate.
* Phosphatidylinositol-3,4,5-trisphosphate activates AKT1/AKT3/AKT2.
* AKT1/AKT3/AKT2 inhibits BAD by phosphorylation.
* AKT1/AKT3/AKT2 indirectly activates MTOR and NFKB1/RELA.
* MTOR activates RPS6KB2/RPS6KB1 by phosphorylation.
* NFKB1/RELA indirectly activates FOS/JUN.
* PTK2 activates PTK2B.
* PTK2B binds PXN and CRKL/CRK.
* HRAS/KRAS/NRAS activates RAF1.
* RAF1 activates MAP2K1/MAP2K2 by phosphorylation.
* MAP2K1/MAP2K2 activates MAPK3/MAPK1/110134021 [ERK] by phosphorylation.
* GNA11/110145442 [GNAQ] activates PLCG1/PLCG2.
* PLCG1/PLCG2 activates D-myo-Inositol 1,4,5-trisphosphate and Diacylglycerol.
* Diacylglycerol indirectly activates PRKCA/PRKCB/PRKCG.
* D-myo-Inositol 1,4,5-trisphosphate activates ITPR1/ITPR2/ITPR3.
* TNF activates TNFRSF1B.
* TNFRSF1B indirectly inhibits BCL2L1/110134740 [BCL2L1].
* GNB1 group activates RAC1/RAC2/RAC3.
* RAC1/RAC2/RAC3 activates PAK1 group (PAK1, PAK2, PAK3, PAK5, PAK6).
* PAK1 group activates LIMK1/LIMK2.
* LIMK1/LIMK2 activates CFL2/CFL1.
* 110152398 [CCR5] activates GNAI1/GNAI2/GNAO1, GNA11/110145442 [GNAQ] and GNB1 group.
* 110152398 [CCR5] indirectly activates TNF.
* Calcium cation activates CALML6 group (CALML6, CALM2, CALM3, CALM1, 110150280 [CALM]) and PRKCA/PRKCB/PRKCG.
* CALML6 group binds PPP3CA group (PPP3CA, PPP3CB, PPP3CC, PPP3R2, PPP3R1).
* PPP3CA group activates NFATC1 group (NFATC1, NFATC2, NFATC3, NFATC4) by dephosphorylation.
* TLR2 activates MYD88.
* MYD88 activates the complex of IRAK1 + IRAK4.
* The complex of IRAK1 + IRAK4 activates TRAF6.
* TRAF6 activates the complex of MAP3K7 + TAB1 + TAB2.
* The complex of MAP3K7 + TAB1 + TAB2 activates CHUK/IKBKB/IKBKG.
* The complex of MAP3K7 + TAB1 + TAB2 indirectly activates MAPK3/MAPK1/110134021 [ERK], MAPK14 group (MAPK14, MAPK13, MAPK11, MAPK12) and MAPK9/MAPK10/MAPK8.
* MAPK14 group activates FOS/JUN.
* FOS/JUN induces expression of TNF.
* TLR4 activates MYD88.
* NFKB1/RELA induces expression of 139033697 [IFNA]/139033705 [IFNA], 110122128 [IFNB]/110122129 [IFNB]/139039507 [IFNB] and TNF.
* CGAS activates Cyclic GMP-AMP.
* TBK1 activates IRF3 by phosphorylation.
* IRF3 induces expression of 139033697 [IFNA]/139033705 [IFNA], 110122128 [IFNB]/110122129 [IFNB]/139039507 [IFNB], 110129975 [APOBEC3], SAMHD1 and 110129353 [BST2]/139029637 [BST2].
* TNF activates TNFRSF1A.
* TNFRSF1A activates the complex of RIPK1 + TRADD + TRAF5 and the complex of FADD + TRADD.
* The complex of RIPK1 + TRADD + TRAF5 + TRAF2 activates CHUK/IKBKB/IKBKG, MAP2K3/MAP2K6 and MAP2K7.
* MAP2K7 activates MAPK9/MAPK10/MAPK8 by phosphorylation.
* MAPK9/MAPK10/MAPK8 activates FOS/JUN.
* MAP2K3/MAP2K6 activates MAPK14 group by phosphorylation.
* FASLG activates FAS.
* FAS activates the complex of FADD + TRADD.
* BAD inhibits BCL2.
* BCL2 inhibits BAX and BAK1.
* BAK1 activates CYCS/110125735 [CYC]/139039020 [CYC].
* CYCS/110125735 [CYC]/139039020 [CYC] activates CASP9.
* CASP9 activates CASP3.
* BAX activates CYCS/110125735 [CYC]/139039020 [CYC].
* BID activates BAX and BAK1.
* The complex of CUL4A + DDB1 + DCAF1 indirectly activates ATM/ATR.
* ATM/ATR activates CHEK1 by phosphorylation.
* CHEK1 activates WEE1/WEE2 by phosphorylation.
* CHEK1 inhibits CDC25C by phosphorylation.
* CDC25C activates CDK1 by dephosphorylation.
* WEE1/WEE2 inhibits CDK1 by phosphorylation.
* CD3E group (CD3E, CD3G, CD3D, CD247) indirectly inhibits FASLG.
* The complex of TAP1/TAP2 + TAPBP binds the complex of PDIA3 + CALR/110138935 [CALR].
* The complex of PDIA3 + CALR/110138935 [CALR] binds 110134357 [MHC1]/110146732 [MHC1].
* 110134357 [MHC1]/110146732 [MHC1] changes state to 110134357 [MHC1]/110146732 [MHC1].
* 110134357 [MHC1]/110146732 [MHC1] binds AP1B1 group (AP1B1, AP1G2, AP1G1, AP1M2, AP1M1, AP1S1, AP1S2, AP1S3).
* The complex of ELOB + CUL5 + ELOC + RNF7/139033555 [RBX2] activates 110129975 [APOBEC3] by ubiquitination.

[Genes]
* PIK3CA (110128409): phosphatidylinositol-4,5-bisphosphate 3-kinase catalytic subunit alpha/beta/delta [K00922; EC 2.7.1.153]
* PIK3CD (110133401): phosphatidylinositol-4,5-bisphosphate 3-kinase catalytic subunit alpha/beta/delta [K00922; EC 2.7.1.153]
* PLCG1 (110122277): phosphatidylinositol phospholipase C, gamma-1 [K01116; EC 3.1.4.11]
* CDK1 (110143044): cyclin-dependent kinase 1 [K02087; EC 2.7.11.22, 2.7.11.23]
* BAD (110143615): Bcl-2-antagonist of cell death [K02158]
* BAX (110132352): apoptosis regulator BAX [K02159]
* BCL2 (110145364): apoptosis regulator Bcl-2 [K02161]
* CALML6 (110124980): LOW QUALITY PROTEIN: calmodulin-like protein 6 [K02183]
* CALM2 (110134392): calmodulin-2 isoform X3 [K02183]
* CALM3 (110139905): calmodulin-3 [K02183]
* CALM1 (110141780): calmodulin-1 isoform X1 [K02183]
* 110150280: calmodulin-1 [K02183]
* CASP3 (110148264): caspase 3 [K02187; EC 3.4.22.56]
* CHEK1 (110127455): serine/threonine-protein kinase CHEK1 [K02216; EC 2.7.11.1]
* FADD (110143625): FAS-associated death domain protein [K02373]
* NFKB1 (110142656): nuclear factor NF-kappa-B p105 subunit [K02580]
* PIK3R3 (110127085): phosphoinositide-3-kinase regulatory subunit alpha/beta/delta [K02649]
* PIK3R2 (110131686): phosphoinositide-3-kinase regulatory subunit alpha/beta/delta [K02649]
* PIK3R1 (110151992): phosphoinositide-3-kinase regulatory subunit alpha/beta/delta [K02649]
* PRKCA (110126191): classical protein kinase C alpha type [K02677; EC 2.7.11.13]
* HRAS (110149624): GTPase HRas [K02833]
* RIPK1 (110133562): receptor-interacting serine/threonine-protein kinase 1 [K02861; EC 2.7.11.1]
* 139035122: S-phase kinase-associated protein 1 [K03094]
* TNF (110146721): tumor necrosis factor superfamily, member 2 [K03156]
* TNFRSF1A (110128120): (RefSeq) tumor necrosis factor receptor superfamily member 1A [K03158]
* TRADD (110131936): tumor necrosis factor receptor type 1-associated DEATH domain protein [K03171]
* TRAF2 (110134091): TNF receptor-associated factor 2 [K03173; EC 2.3.2.27]
* TRAF6 (110144875): TNF receptor-associated factor 6 [K03175; EC 2.3.2.27]
* CUL1 (110138584): cullin 1 [K03347]
* FBXW11 (110122722): F-box and WD-40 domain protein 1/11 [K03362]
* BTRC (110139764): F-box and WD-40 domain protein 1/11 [K03362]
* RBX1 (110126940): E3 ubiquitin-protein ligase RBX1 [K03868; EC 2.3.2.32]
* ELOC (110142677): elongin-C [K03872]
* ELOB (110148434): elongin-B [K03873]
* 110152398: C-C chemokine receptor type 5 [K04180]
* CXCR4 (110132695): (RefSeq) C-X-C chemokine receptor type 4 [K04189]
* GNG12 (110138823): guanine nucleotide-binding protein G(I)/G(S)/G(O) subunit gamma-12 [K04347]
* PPP3CA (110131528): serine/threonine-protein phosphatase 2B catalytic subunit [K04348; EC 3.1.3.16]
* PPP3CB (110138249): serine/threonine-protein phosphatase 2B catalytic subunit [K04348; EC 3.1.3.16]
* PPP3CC (110141186): serine/threonine-protein phosphatase 2B catalytic subunit [K04348; EC 3.1.3.16]
* RAF1 (110124147): RAF proto-oncogene serine/threonine-protein kinase [K04366; EC 2.7.11.1]
* MAP2K1 (110126920): mitogen-activated protein kinase kinase 1 [K04368; EC 2.7.12.2]
* MAP2K2 (110138343): mitogen-activated protein kinase kinase 2 [K04369; EC 2.7.12.2]
* MAPK3 (110131754): mitogen-activated protein kinase 1/3 [K04371; EC 2.7.11.24]
* 110134021: mitogen-activated protein kinase 1/3 [K04371; EC 2.7.11.24]
* MAPK1 (110147721): mitogen-activated protein kinase 1/3 [K04371; EC 2.7.11.24]
* FOS (110140141): proto-oncogene protein c-fos [K04379]
* FASLG (110142995): (RefSeq) tumor necrosis factor ligand superfamily member 6 [K04389]
* FAS (110138638): (RefSeq) tumor necrosis factor receptor superfamily member 6 isoform X1 [K04390]
* RAC1 (110144425): Ras-related C3 botulinum toxin substrate 1 [K04392]
* CASP9 (110125015): caspase 9 [K04399; EC 3.4.22.62]
* TAB1 (110130039): TAK1-binding protein 1 [K04403]
* TAB2 (110137388): TAK1-binding protein 2 [K04404]
* PAK1 (110151733): p21-activated kinase 1 [K04409; EC 2.7.11.1]
* PAK2 (110133747): p21-activated kinase 2 [K04410; EC 2.7.11.1]
* MAP3K7 (110123644): mitogen-activated protein kinase kinase kinase 7 [K04427; EC 2.7.11.25]
* MAP2K7 (110140432): mitogen-activated protein kinase kinase 7 [K04431; EC 2.7.12.2]
* MAP2K3 (110151006): mitogen-activated protein kinase kinase 3 [K04432; EC 2.7.12.2]
* MAP2K6 (110145173): mitogen-activated protein kinase kinase 6 [K04433; EC 2.7.12.2]
* CRKL (110143732): C-crk adapter molecule crk [K04438]
* CRK (110147986): C-crk adapter molecule crk [K04438]
* MAPK9 (110124700): mitogen-activated protein kinase 8/9/10 (c-Jun N-terminal kinase) [K04440; EC 2.7.11.24]
* MAPK10 (110142760): mitogen-activated protein kinase 8/9/10 (c-Jun N-terminal kinase) [K04440; EC 2.7.11.24]
* MAPK8 (110152500): mitogen-activated protein kinase 8/9/10 (c-Jun N-terminal kinase) [K04440; EC 2.7.11.24]
* MAPK14 (110126246): p38 MAP kinase [K04441; EC 2.7.11.24]
* MAPK13 (110126266): p38 MAP kinase [K04441; EC 2.7.11.24]
* MAPK11 (110130173): p38 MAP kinase [K04441; EC 2.7.11.24]
* MAPK12 (110130210): p38 MAP kinase [K04441; EC 2.7.11.24]
* NFATC1 (110126137): nuclear factor of activated T-cells, cytoplasmic 1 [K04446]
* JUN (110145522): transcription factor AP-1 [K04448]
* AKT1 (110139687): RAC serine/threonine-protein kinase [K04456; EC 2.7.11.1]
* AKT3 (110144907): RAC serine/threonine-protein kinase [K04456; EC 2.7.11.1]
* AKT2 (110150104): RAC serine/threonine-protein kinase [K04456; EC 2.7.11.1]
* CHUK (110122947): inhibitor of nuclear factor kappa-B kinase subunit alpha [K04467; EC 2.7.11.10]
* GNAO1 (110136824): guanine nucleotide-binding protein G(o) subunit alpha [K04534]
* GNB1 (110125018): guanine nucleotide-binding protein G(I)/G(S)/G(T) subunit beta-1 [K04536]
* GNB2 (110126307): guanine nucleotide-binding protein G(I)/G(S)/G(T) subunit beta-2 [K04537]
* GNB5 (110152944): guanine nucleotide-binding protein subunit beta-5 [K04539]
* GNG3 (110140895): guanine nucleotide-binding protein G(I)/G(S)/G(O) subunit gamma-3 [K04540]
* GNG4 (110124137): guanine nucleotide-binding protein G(I)/G(S)/G(O) subunit gamma-4 [K04541]
* GNG5 (110135925): guanine nucleotide-binding protein G(I)/G(S)/G(O) subunit gamma-5 [K04542]
* 110146286: guanine nucleotide-binding protein G(I)/G(S)/G(O) subunit gamma-5 [K04542]
* GNG7 (110138379): guanine nucleotide-binding protein G(I)/G(S)/G(O) subunit gamma-7 [K04543]
* GNG8 (110139875): guanine nucleotide-binding protein G(I)/G(S)/G(O) subunit gamma-8 [K04544]
* GNG10 (110138535): guanine nucleotide-binding protein G(I)/G(S)/G(O) subunit gamma-10 [K04545]
* GNG11 (110150714): guanine nucleotide-binding protein G(I)/G(S)/G(O) subunit gamma-11 [K04546]
* GNG13 (110132892): guanine nucleotide-binding protein G(I)/G(S)/G(O) subunit gamma-13 [K04547]
* GNGT1 (110150724): guanine nucleotide-binding protein G(T) subunit gamma-T1 [K04548]
* GNGT2 (110123367): guanine nucleotide-binding protein G(I)/G(S)/G(O) subunit gamma-T2 [K04549]
* 110134740: Bcl-2-like 1 (apoptosis regulator Bcl-X) [K04570]
* BCL2L1 (110152239): Bcl-2-like 1 (apoptosis regulator Bcl-X) [K04570]
* GNAI1 (110130738): guanine nucleotide-binding protein G(i) subunit alpha [K04630]
* GNAI2 (110152227): guanine nucleotide-binding protein G(i) subunit alpha [K04630]
* 110145442: guanine nucleotide-binding protein G(q) subunit alpha [K04634]
* GNA11 (110138312): guanine nucleotide-binding protein subunit alpha-11 [K04635]
* RPS6KB2 (110133656): ribosomal protein S6 kinase beta [K04688; EC 2.7.11.1]
* RPS6KB1 (110147287): ribosomal protein S6 kinase beta [K04688; EC 2.7.11.1]
* BID (110139009): BH3 interacting domain death agonist [K04726]
* ATM (110148275): serine-protein kinase ATM [K04728; EC 2.7.11.1]
* MYD88 (110151533): myeloid differentiation primary response protein MyD88 [K04729]
* IRAK1 (110136267): interleukin-1 receptor-associated kinase 1 [K04730; EC 2.7.11.1]
* IRAK4 (110132082): interleukin-1 receptor-associated kinase 4 [K04733; EC 2.7.11.1]
* NFKBIA (110122883): NF-kappa-B inhibitor alpha [K04734]
* RELA (110145932): transcription factor p65 [K04735]
* ITPR1 (110151444): inositol 1,4,5-triphosphate receptor type 1 [K04958]
* ITPR2 (110138844): inositol 1,4,5-triphosphate receptor type 2 [K04959]
* ITPR3 (110130147): inositol 1,4,5-triphosphate receptor type 3 [K04960]
* TNFRSF1B (110139530): (RefSeq) tumor necrosis factor receptor superfamily member 1B [K05141]
* TBK1 (110130669): TANK-binding kinase 1 [K05410; EC 2.7.11.10]
* IRF3 (110132324): interferon regulatory factor 3 [K05411]
* 139033697: interferon alpha-1 [K05414]
* 139033705: interferon alpha-1-like [K05414]
* 110122128: interferon beta-2-like [K05415]
* 110122129: interferon beta-2-like [K05415]
* 139039507: interferon beta-2-like [K05415]
* TAP1 (110146956): ATP-binding cassette, subfamily B (MDR/TAP), member 2 [K05653; EC 7.4.2.14]
* TAP2 (110146959): ATP-binding cassette, subfamily B (MDR/TAP), member 3 [K05654; EC 7.4.2.14]
* PTK2 (110141243): focal adhesion kinase 1 [K05725; EC 2.7.10.2]
* PAK3 (110143816): p21-activated kinase 3 [K05733; EC 2.7.11.1]
* PAK6 (110124033): p21-activated kinase 6 [K05735; EC 2.7.11.1]
* PAK5 (110147781): p21-activated kinase 5 [K05736; EC 2.7.11.1]
* LIMK1 (110139197): LIM domain kinase 1 [K05743; EC 2.7.11.1]
* LIMK2 (110123576): LIM domain kinase 2 [K05744; EC 2.7.11.1]
* PXN (110144300): paxillin [K05760]
* CFL2 (110122869): cofilin [K05765]
* CFL1 (110145942): cofilin [K05765]
* PLCG2 (110150980): phosphatidylinositol phospholipase C, gamma-2 [K05859; EC 3.1.4.11]
* CDC25C (110141296): M-phase inducer phosphatase 3 [K05867; EC 3.1.3.48]
* CCNB1 (110135130): G2/mitotic-specific cyclin-B1 [K05868]
* PTK2B (110123709): focal adhesion kinase 2 [K05871; EC 2.7.10.2]
* PPP3R2 (110127427): serine/threonine-protein phosphatase 2B regulatory subunit [K06268]
* PPP3R1 (110128066): serine/threonine-protein phosphatase 2B regulatory subunit [K06268]
* CD3D (110133012): (RefSeq) T-cell surface glycoprotein CD3 delta chain isoform X2 [K06450]
* CD3E (110133044): (RefSeq) T-cell surface glycoprotein CD3 epsilon chain [K06451]
* CD3G (110133011): (RefSeq) T-cell surface glycoprotein CD3 gamma chain [K06452]
* CD247 (110134615): (RefSeq) T-cell surface glycoprotein CD3 zeta chain isoform X1 [K06453]
* CD4 (110128124): (RefSeq) T-cell surface glycoprotein CD4 isoform X1 [K06454]
* WEE1 (110125437): wee1-like protein kinase [K06632; EC 2.7.11.1]
* WEE2 (110138095): wee1-like protein kinase [K06632; EC 2.7.11.1]
* ATR (110133321): serine/threonine-protein kinase ATR [K06640; EC 2.7.11.1]
* 110129353: bone marrow stromal antigen 2 [K06731]
* 139029637: bone marrow stromal antigen 2-like [K06731]
* 110134357: BOLA class I histocompatibility antigen, alpha chain BL3-7-like isoform X1 [K06751]
* 110146732: BOLA class I histocompatibility antigen, alpha chain BL3-7-like isoform X1 [K06751]
* MTOR (110136357): serine/threonine-protein kinase mTOR [K07203; EC 2.7.11.1]
* IKBKB (110129762): inhibitor of nuclear factor kappa-B kinase subunit beta [K07209; EC 2.7.11.10]
* IKBKG (110137460): inhibitor of nuclear factor kappa-B kinase subunit gamma [K07210]
* KRAS (110147304): GTPase KRas [K07827]
* NRAS (110126290): GTPase NRas [K07828]
* RAC2 (110128766): Ras-related C3 botulinum toxin substrate 2 [K07860]
* RAC3 (110145957): Ras-related C3 botulinum toxin substrate 3 [K07861]
* PDIA3 (110129837): protein disulfide-isomerase A3 [K08056; EC 5.3.4.1]
* CALR (110133296): calreticulin [K08057]
* 110138935: calreticulin [K08057]
* TAPBP (110130130): TAP binding protein (tapasin) [K08058]
* 110125735: cytochrome c, somatic [K08738]
* CYCS (110127588): cytochrome c [K08738]
* 139039020: cytochrome c [K08738]
* TRAF5 (110129846): TNF receptor-associated factor 5 [K09849]
* TLR2 (110147410): (RefSeq) toll-like receptor 2 isoform X1 [K10159]
* TLR4 (110148483): (RefSeq) toll-like receptor 4 [K10160]
* CUL4A (110138913): cullin 4 [K10609]
* DDB1 (110153027): DNA damage-binding protein 1 [K10610]
* RNF7 (110128489): RING-box protein 2 [K10611]
* 139033555: RING-box protein 2 [K10611]
* CUL5 (110135964): cullin 5 [K10612]
* DCAF1 (110126433): DDB1- and CUL4-associated factor 1 [K11789; EC 2.7.11.1]
* AP1G2 (110139473): AP-1 complex subunit gamma-1 [K12391]
* AP1G1 (110142573): AP-1 complex subunit gamma-1 [K12391]
* AP1B1 (110146344): AP-1 complex subunit beta-1 [K12392]
* AP1M2 (110142934): AP-1 complex subunit mu [K12393]
* AP1M1 (110147248): AP-1 complex subunit mu [K12393]
* AP1S1 (110126430): AP-1 complex subunit sigma 1/2 [K12394]
* AP1S2 (110128593): AP-1 complex subunit sigma 1/2 [K12394]
* AP1S3 (110127491): AP-1 complex subunit sigma-3 [K12395]
* BAK1 (110130155): Bcl-2 homologous antagonist/killer [K14021]
* NFATC2 (110134368): nuclear factor of activated T-cells, cytoplasmic 2 [K17332]
* NFATC3 (110131983): nuclear factor of activated T-cells, cytoplasmic 3 [K17333]
* NFATC4 (110129553): nuclear factor of activated T-cells, cytoplasmic 4 [K17334]
* CGAS (110149056): cyclic GMP-AMP synthase [K17834; EC 2.7.7.86]
* 110129975: DNA dC->dU-editing enzyme APOBEC-3A-like isoform X3 [K18750; EC 3.5.4.-]
* PRKCB (110128474): classical protein kinase C beta type [K19662; EC 2.7.11.13]
* PRKCG (110145265): classical protein kinase C gamma type [K19663; EC 2.7.11.13]
* CCNB2 (110125849): G2/mitotic-specific cyclin-B2 [K21770]
* CCNB3 (110152990): G2/mitotic-specific cyclin-B3 [K21771]
* SAMHD1 (110136397): deoxynucleoside triphosphate triphosphohydrolase SAMHD1 [K22544; EC 3.1.5.-]
* TAPBPL (110128117): tapasin-related protein [K28445]

The pathway described above: Human immunodeficiency virus 1 infection - Odocoileus virginianus (white-tailed deer)
KEGG pathway ovr05170
Class: Human Diseases > Infectious disease: viral
